Riboflavin biosynthesis in Flavivirga eckloniae

Class: Cofactor biosynthesis. Proteins placed by automatic annotation (unreviewed entries).

Sub-pathway: 2-hydroxy-3-oxobutyl phosphate from D-ribulose 5-phosphate
Step 1 of 1: 3,4-dihydroxy-2-butanone-4-phosphate synthase (EC 4.1.99.12). Genes: ribB (C1H87_01870, A0A2K9PWR2)
  D-ribulose 5-phosphate = (2S)-2-hydroxy-3-oxobutyl phosphate + formate + H(+) [RHEA:18457]

Sub-pathway: 5-amino-6-(D-ribitylamino)uracil from GTP
Step 2 of 4: diaminohydroxyphosphoribosylaminopyrimidine deaminase (EC 3.5.4.26); 5-amino-6-(5-phosphoribosylamino)uracil reductase (EC 1.1.1.193). Genes: ribD (C1H87_03570, A0A2K9PL99)
  2,5-diamino-6-hydroxy-4-(5-phosphoribosylamino)-pyrimidine + H2O + H(+) = 5-amino-6-(5-phospho-D-ribosylamino)uracil + NH4(+) [RHEA:21868]
  5-amino-6-(5-phospho-D-ribitylamino)uracil + NADP(+) = 5-amino-6-(5-phospho-D-ribosylamino)uracil + NADPH + H(+) [RHEA:17845]

Sub-pathway: riboflavin from 2-hydroxy-3-oxobutyl phosphate and 5-amino-6-(D-ribitylamino)uracil
Step 1 of 2: 6,7-dimethyl-8-ribityllumazine synthase (EC 2.5.1.78). Genes: ribH (C1H87_06395, A0A2K9PP46)
  (2S)-2-hydroxy-3-oxobutyl phosphate + 5-amino-6-(D-ribitylamino)uracil = 6,7-dimethyl-8-(1-D-ribityl)lumazine + phosphate + 2 H2O + H(+) [RHEA:26152]
